DNA damage response > homologous recombination repair (HR) > Smc5-Smc6 complex > NSE2-SMC5-SMC6 subcomplex > component SMC5
Pisum sativum, MapMan bin assignment (PLAZA 5.0)

Identifier: 14.3.6.1.1
Parent bin: DNA damage response > homologous recombination repair (HR) > Smc5-Smc6 complex > NSE2-SMC5-SMC6 subcomplex

Genes assigned to this bin (1):
- Psat6g018320
